One subsystem of Path2Models BMID000000142134, a genome-scale metabolic model of Paracoccidioides brasiliensis (strain ATCC MYA-826 / Pb01): 1 reaction and 1 gene.
The model assigns no subsystems; reactions are grouped by the KEGG pathway of their KEGG reaction, so a group may be only a fragment of its pathway. Arrows are two-way because the pipeline did not curate directions.

reaction | equation | compartment | EC | gene rule | PMID
sedoheptulose-7-phosphate:D-glyceraldehyde-3-phosphate glycolaldehydetransferase | sedoheptulose 7-phosphate(2-) + 1-deoxy-1-imino-D-erythrose 4-phosphate <=> 3-amino-3-deoxy-D-fructose 6-phosphate + D-ribose 5-phosphate | intracellular | 2.2.1.-, 2.2.1.1 | PAAG_04444 | -

Subsystem: Biosynthesis of ansamycins